(R)-pantothenate biosynthesis in Vreelandella azerica

Class: Cofactor biosynthesis. Proteins placed by automatic annotation (unreviewed entries).

Sub-pathway: (R)-pantoate from 3-methyl-2-oxobutanoate
Step 1 of 2: 3-methyl-2-oxobutanoate hydroxymethyltransferase (EC 2.1.2.11). Genes: panB (HLB35_05600, A0A7Y3TWB7)
  (6R)-5,10-methylene-5,6,7,8-tetrahydrofolate + 3-methyl-2-oxobutanoate + H2O = 2-dehydropantoate + (6S)-5,6,7,8-tetrahydrofolate [RHEA:11824]

Sub-pathway: beta-alanine from L-aspartate
Step 1 of 1: aspartate 1-decarboxylase (EC 4.1.1.11). Genes: panD (HLB35_05590, A0A7Y3TW66)
  L-aspartate + H(+) = beta-alanine + CO2 [RHEA:19497]

Sub-pathway: (R)-pantothenate from (R)-pantoate and beta-alanine
Step 1 of 1: pantoate--beta-alanine ligase (AMP-forming) (EC 6.3.2.1). Genes: panC (HLB35_05595, A0A7Y3TXP6)
  (R)-pantoate + beta-alanine + ATP = (R)-pantothenate + AMP + diphosphate + H(+) [RHEA:10912]
